# Riboflavin metabolism - Candidatus Vallotiella hemipterorum
KEGG pathway vtr00740
Organism: Candidatus Vallotiella hemipterorum (Prokaryotes > Bacteria > Betaproteobacteria > Vallotiella)
Derived from the reference map by orthology, which does not show that the pathway is active here.
Class: Metabolism > Metabolism of cofactors and vitamins

## Riboflavin biosynthesis, plants and bacteria, GTP => riboflavin/FMN/FAD (module M00125, partly present)
(1) GTP => 2,5-Diamino-6-(5-phospho-D-ribosylamino)pyrimidin-4(3H)-one. GTP + 4 H2O <=> Formate + 2,5-Diamino-6-(5-phospho-D-ribosylamino)pyrimidin-4(3H)-one + 2 Orthophosphate (R00425, EC 3.5.4.25). Catalysed by 3,4-dihydroxy 2-butanone 4-phosphate synthase / GTP cyclohydrolase II: ribB (MYVALT_G_02200).
(2) 2,5-Diamino-6-(5-phospho-D-ribosylamino)pyrimidin-4(3H)-one => 5-Amino-6-(5'-phosphoribosylamino)uracil. 2,5-Diamino-6-(5-phospho-D-ribosylamino)pyrimidin-4(3H)-one + H2O <=> 5-Amino-6-(5'-phosphoribosylamino)uracil + Ammonia (R03459, EC 3.5.4.26). Catalysed by diaminohydroxyphosphoribosylaminopyrimidine deaminase / 5-amino-6-(5-phosphoribosylamino)uracil reductase: ribD (MYVALT_G_02230).
(3) 5-Amino-6-(5'-phosphoribosylamino)uracil => 5-Amino-6-(5'-phospho-D-ribitylamino)uracil. 5-Amino-6-(5'-phospho-D-ribitylamino)uracil + NADP+ <=> 5-Amino-6-(5'-phosphoribosylamino)uracil + NADPH + H+ (R03458, EC 1.1.1.193). Catalysed by diaminohydroxyphosphoribosylaminopyrimidine deaminase / 5-amino-6-(5-phosphoribosylamino)uracil reductase: ribD.
(4) 5-Amino-6-(5'-phospho-D-ribitylamino)uracil => 5-Amino-6-(1-D-ribitylamino)uracil. Reaction R07280. No gene is listed for this step.
(5) New starting compound: D-Ribulose 5-phosphate => L-3,4-Dihydroxybutan-2-one 4-phosphate. D-Ribulose 5-phosphate <=> L-3,4-Dihydroxybutan-2-one 4-phosphate + Formate (R07281, EC 4.1.99.12). Catalysed by 3,4-dihydroxy 2-butanone 4-phosphate synthase / GTP cyclohydrolase II: ribB.
(6) 5-Amino-6-(1-D-ribitylamino)uracil + L-3,4-Dihydroxybutan-2-one 4-phosphate => 6,7-Dimethyl-8-(D-ribityl)lumazine. 5-Amino-6-(1-D-ribitylamino)uracil + L-3,4-Dihydroxybutan-2-one 4-phosphate <=> 6,7-Dimethyl-8-(D-ribityl)lumazine + 2 H2O + Orthophosphate (R04457, EC 2.5.1.78). Catalysed by 6,7-dimethyl-8-ribityllumazine synthase: ribH (MYVALT_G_02190).
(7) 6,7-Dimethyl-8-(D-ribityl)lumazine => Riboflavin. 2 6,7-Dimethyl-8-(D-ribityl)lumazine <=> Riboflavin + 5-Amino-6-(1-D-ribitylamino)uracil (R00066, EC 2.5.1.9). Catalysed by riboflavin synthase: ribE (MYVALT_G_02220).
(8) Riboflavin => FMN. ATP + Riboflavin <=> ADP + FMN (R00549, EC 2.7.1.26). Catalysed by riboflavin kinase / FMN adenylyltransferase: ribF (MYVALT_F_01160).
(9) FMN => FAD. ATP + FMN <=> Diphosphate + FAD (R00161, EC 2.7.7.2). Catalysed by riboflavin kinase / FMN adenylyltransferase: ribF.

## Further reactions
* Dimethylallyl diphosphate => Dimethylallyl phosphate. Dimethylallyl diphosphate + H2O <=> Dimethylallyl phosphate + Orthophosphate (R12896, EC 3.6.1.-). Catalysed by ADP-ribose diphosphatase: MYVALT_F_01940.
